# Protein translocation > endoplasmic reticulum > co-translational insertion system > accessory component TPR7

Organism: Pisum sativum
Source: MapMan bin assignment (PLAZA 5.0)

Genes assigned to this bin (1):
- Psat7g203680

Identifier: 23.3.1.6
Parent bin: Protein translocation > endoplasmic reticulum > co-translational insertion system
